RNA biosynthesis > DNA-binding transcriptional regulation > beta-hairpin exposed by alpha/beta-scaffold structure
Solanum tuberosum, MapMan bin assignment (Mercator4 v7, UniTato)

Identifier: 14.5.7
Parent bin: RNA biosynthesis > DNA-binding transcriptional regulation
Child terms with annotated genes: RNA biosynthesis > DNA-binding transcriptional regulation > beta-hairpin exposed by alpha/beta-scaffold structure > ERF transcription factor activity (157); RNA biosynthesis > DNA-binding transcriptional regulation > beta-hairpin exposed by alpha/beta-scaffold structure > NAC transcription factor (125); RNA biosynthesis > DNA-binding transcriptional regulation > beta-hairpin exposed by alpha/beta-scaffold structure > CAMTA transcription factor (7); RNA biosynthesis > DNA-binding transcriptional regulation > beta-hairpin exposed by alpha/beta-scaffold structure > VOZ transcription factor (2); RNA biosynthesis > DNA-binding transcriptional regulation > beta-hairpin exposed by alpha/beta-scaffold structure > FRS/FRF transcription factor (37); RNA biosynthesis > DNA-binding transcriptional regulation > beta-hairpin exposed by alpha/beta-scaffold structure > WRKY transcription factor activity (134); RNA biosynthesis > DNA-binding transcriptional regulation > beta-hairpin exposed by alpha/beta-scaffold structure > AP2/ERF family (1); RNA biosynthesis > DNA-binding transcriptional regulation > beta-hairpin exposed by alpha/beta-scaffold structure > TCP transcription factor activity (43); RNA biosynthesis > DNA-binding transcriptional regulation > beta-hairpin exposed by alpha/beta-scaffold structure > AP2 transcription factor activity (23); RNA biosynthesis > DNA-binding transcriptional regulation > beta-hairpin exposed by alpha/beta-scaffold structure > RAV transcription factor activity (3)

RNA biosynthesis > DNA-binding transcriptional regulation > beta-hairpin exposed by alpha/beta-scaffold structure > ERF transcription factor activity (157):
Soltu.DM.08G000050, Soltu.DM.05G003250, Soltu.DM.06G015880, Soltu.DM.02G028910, Soltu.DM.08G024150, PGSC0003DMG400038932, Soltu.DM.04G019860, Soltu.DM.11G007940, Soltu.DM.03G032450, Soltu.DM.01G001090, Soltu.DM.06G019590, Soltu.DM.03G028470, Soltu.DM.03G014580, Sotub01g009640, Soltu.DM.12G026580, Soltu.DM.11G001290, Soltu.DM.03G034330, Soltu.DM.06G014100, LOC102590340, Soltu.DM.08G000080, Soltu.DM.11G016120, Soltu.DM.01G034620, Soltu.DM.04G021630, Soltu.DM.03G013170, Soltu.DM.05G022070,
LOC102589360, Soltu.DM.09G021190, Soltu.DM.08G000970, Soltu.DM.07G012990, Soltu.DM.11G016080, Soltu.DM.02G028400, Soltu.DM.05G022060, Soltu.DM.08G024640, Soltu.DM.01G031210, Soltu.DM.03G001930, Soltu.DM.11G001310, LOC102586378, Soltu.DM.03G030680, Soltu.DM.04G015430, Soltu.DM.10G024840, Soltu.DM.11G025380, Soltu.DM.09G004050, Soltu.DM.03G037290, Soltu.DM.03G016700, Soltu.DM.03G016710, Soltu.DM.04G027450, Sotub01g029560, PGSC0003DMG400036561, PGSC0003DMG400040573, Sotub01g029460,
Soltu.DM.04G015510, Soltu.DM.08G024160, Soltu.DM.11G001300, Soltu.DM.01G020840, Soltu.DM.04G036000, Soltu.DM.09G026500, Soltu.DM.12G007790, Sotub01g029570, Soltu.DM.08G000070, Soltu.DM.04G008290, Sotub11g016330, Soltu.DM.08G028690, Soltu.DM.02G009420, Soltu.DM.03G016720, Soltu.DM.12G025240, Soltu.DM.03G022940, PGSC0003DMG400034583, Soltu.DM.06G013640, Soltu.DM.04G033390, Soltu.DM.05G020900, Soltu.DM.01G006810, Soltu.DM.03G014550, Soltu.DM.10G001250, Sotub01g009670, Soltu.DM.03G016730,
Soltu.DM.07G019630, Sotub03g005730, Soltu.DM.03G031550, Sotub01g009660, Soltu.DM.03G016740, Soltu.DM.03G031310, Soltu.DM.10G015420, LOC102585538, Soltu.DM.03G034070, Soltu.DM.10G005000, Sotub11g027390, Sotub12g005910, PGSC0003DMG400040856, Soltu.DM.01G047760, Soltu.DM.02G016650, Sotub03g005750, Soltu.DM.12G010320, Soltu.DM.03G014560, Soltu.DM.08G024170, Soltu.DM.03G013180, Soltu.DM.04G008930, Soltu.DM.08G024650, LOC107062261, LOC102581911, Soltu.DM.05G020580,
Soltu.DM.06G010320, Soltu.DM.03G035540, Soltu.DM.06G024040, LOC107059006, Soltu.DM.06G023090, Soltu.DM.12G023370, Soltu.DM.12G007120, Soltu.DM.12G026290, Soltu.DM.12G022800, Soltu.DM.02G016660, Soltu.DM.07G020090, Soltu.DM.05G022450, Soltu.DM.07G016680, Soltu.DM.12G007600, Soltu.DM.09G026510, Soltu.DM.03G005790, Soltu.DM.02G017280, PGSC0003DMG400014610, Soltu.DM.10G019300, Soltu.DM.10G026740, Soltu.DM.06G032890, Sotub12g006010, Soltu.DM.03G014570, Soltu.DM.09G023730, Soltu.DM.10G019280,
Soltu.DM.05G022080, Soltu.DM.05G009880, Sotub05g023520, Soltu.DM.10G015440, Soltu.DM.10G027100, Soltu.DM.08G028970, PGSC0003DMG400041562, Soltu.DM.08G004720, LOC102596096, Soltu.DM.01G032490, Soltu.DM.06G022200, Soltu.DM.04G001950, Sotub03g005740, Soltu.DM.02G028900, Soltu.DM.01G017610, Soltu.DM.12G011520, Soltu.DM.07G026580, LOC102590684, Soltu.DM.04G029170, Soltu.DM.05G003020, Soltu.DM.12G008880, Soltu.DM.03G016750, Soltu.DM.10G015450, Soltu.DM.10G009280, Soltu.DM.05G020550,
Soltu.DM.08G015040, Soltu.DM.04G024100, Soltu.DM.01G022440, Soltu.DM.06G012920, Soltu.DM.09G021200, PGSC0003DMG400015312, Soltu.DM.05G020210

RNA biosynthesis > DNA-binding transcriptional regulation > beta-hairpin exposed by alpha/beta-scaffold structure > NAC transcription factor (125):
PGSC0003DMG400005532, PGSC0003DMG400015991, PGSC0003DMG400036651, Soltu.DM.01G007500, Soltu.DM.01G030540, Soltu.DM.01G033220, Soltu.DM.01G041550, Soltu.DM.01G044140, Soltu.DM.02G004560, Soltu.DM.02G005400, Soltu.DM.02G005530, Soltu.DM.02G005540, Soltu.DM.02G005570, Soltu.DM.02G005580, Soltu.DM.02G005780, Soltu.DM.02G005790, Soltu.DM.02G005800, Soltu.DM.02G005990, Soltu.DM.02G012960, Soltu.DM.02G017000, Soltu.DM.02G020780, Soltu.DM.02G024190, Soltu.DM.02G031550, Soltu.DM.02G031770, Soltu.DM.02G033440,
Soltu.DM.03G011580, Soltu.DM.03G015310, Soltu.DM.03G019240, Soltu.DM.03G019980, Soltu.DM.03G021360, Soltu.DM.03G028170, Soltu.DM.03G028180, Soltu.DM.03G028370, Soltu.DM.03G028380, Soltu.DM.03G029980, Soltu.DM.04G000840, Soltu.DM.04G002190, Soltu.DM.04G005970, Soltu.DM.04G013780, Soltu.DM.04G013840, Soltu.DM.04G027820, Soltu.DM.04G027830, Soltu.DM.04G027860, Soltu.DM.04G028050, Soltu.DM.04G028070, Soltu.DM.04G028250, Soltu.DM.04G033420, Soltu.DM.04G034890, Soltu.DM.04G037930, Soltu.DM.05G002570,
Soltu.DM.05G005300, Soltu.DM.05G005480, Soltu.DM.05G014110, Soltu.DM.05G014240, Soltu.DM.05G016710, Soltu.DM.05G026160, Soltu.DM.05G026170, Soltu.DM.05G027190, Soltu.DM.06G001380, Soltu.DM.06G012570, Soltu.DM.06G017300, Soltu.DM.06G018450, Soltu.DM.06G019180, Soltu.DM.06G020050, Soltu.DM.06G020560, Soltu.DM.06G021060, Soltu.DM.06G021370, Soltu.DM.06G021380, Soltu.DM.06G021420, Soltu.DM.06G025050, Soltu.DM.06G025800, Soltu.DM.06G028380, Soltu.DM.06G029550, Soltu.DM.06G034230, Soltu.DM.07G002170,
Soltu.DM.07G014750, Soltu.DM.07G020160, Soltu.DM.07G020170, Soltu.DM.07G020180, Soltu.DM.07G020270, Soltu.DM.07G020870, Soltu.DM.07G023390, Soltu.DM.07G024010, Soltu.DM.07G024710, Soltu.DM.07G024720, Soltu.DM.07G028300, Soltu.DM.07G028450, Soltu.DM.08G001250, Soltu.DM.08G002790, Soltu.DM.08G005070, Soltu.DM.08G017520, Soltu.DM.08G017590, Soltu.DM.08G017720, Soltu.DM.08G018820, Soltu.DM.08G022950, Soltu.DM.08G025410, Soltu.DM.08G030170, Soltu.DM.09G002820, Soltu.DM.09G021350, Soltu.DM.10G000020,
Soltu.DM.10G002230, Soltu.DM.10G011250, Soltu.DM.10G012340, Soltu.DM.10G017860, Soltu.DM.10G028210, Soltu.DM.10G028280, Soltu.DM.10G028330, Soltu.DM.10G028340, Soltu.DM.11G004620, Soltu.DM.11G004630, Soltu.DM.11G008090, Soltu.DM.11G009740, Soltu.DM.11G011390, Soltu.DM.11G019640, Soltu.DM.11G022040, Soltu.DM.11G022160, Soltu.DM.12G007340, Soltu.DM.12G012130, Soltu.DM.12G020600, Soltu.DM.12G029330, Sotub04g012750, Sotub04g015890, Sotub04g015900, Sotub06g025420, Sotub12g018710

RNA biosynthesis > DNA-binding transcriptional regulation > beta-hairpin exposed by alpha/beta-scaffold structure > CAMTA transcription factor (7):
Soltu.DM.01G017940 Soltu.DM.01G019960 Soltu.DM.01G044440 Soltu.DM.04G021240 Soltu.DM.12G001610 Soltu.DM.12G017180 Soltu.DM.12G017190

RNA biosynthesis > DNA-binding transcriptional regulation > beta-hairpin exposed by alpha/beta-scaffold structure > VOZ transcription factor (2):
Soltu.DM.10G004780 Soltu.DM.02G016800

RNA biosynthesis > DNA-binding transcriptional regulation > beta-hairpin exposed by alpha/beta-scaffold structure > FRS/FRF transcription factor (37):
PGSC0003DMG406000164, Soltu.DM.01G036020, Soltu.DM.01G042160, Soltu.DM.01G052050, Soltu.DM.02G010140, Soltu.DM.02G011380, Soltu.DM.03G005140, Soltu.DM.03G031740, Soltu.DM.03G036430, Soltu.DM.04G038110, Soltu.DM.06G019480, Soltu.DM.06G023880, Soltu.DM.06G023890, Soltu.DM.06G028550, Soltu.DM.06G028560, Soltu.DM.06G029050, Soltu.DM.07G004500, Soltu.DM.07G014060, Soltu.DM.07G014070, Soltu.DM.07G015340, Soltu.DM.08G011470, Soltu.DM.09G015500, Soltu.DM.09G023940, Soltu.DM.10G023960, Sotub01g014540,
Sotub01g027260, Sotub02g013470, Sotub03g015890, Sotub03g020060, Sotub03g021620, Sotub06g012050, Sotub08g011920, Sotub08g028190, Sotub09g008340, Sotub09g015660, Sotub10g017810, Sotub12g018680

RNA biosynthesis > DNA-binding transcriptional regulation > beta-hairpin exposed by alpha/beta-scaffold structure > WRKY transcription factor activity (134):
LOC102591436, LOC107057937, LOC107061454, LOC107062508, PGSC0003DMG400036639, PGSC0003DMG400038269, PGSC0003DMG400040494, PGSC0003DMG400044628, Soltu.DM.01G019140, Soltu.DM.01G024980, Soltu.DM.01G025110, Soltu.DM.01G028540, Soltu.DM.01G030510, Soltu.DM.01G034200, Soltu.DM.01G034750, Soltu.DM.01G043710, Soltu.DM.02G002710, Soltu.DM.02G003620, Soltu.DM.02G004200, Soltu.DM.02G007500, Soltu.DM.02G008050, Soltu.DM.02G009930, Soltu.DM.02G011240, Soltu.DM.02G011250, Soltu.DM.02G014150,
Soltu.DM.02G015370, Soltu.DM.02G017460, Soltu.DM.02G020430, Soltu.DM.02G028310, Soltu.DM.02G031400, Soltu.DM.02G034320, Soltu.DM.03G007440, Soltu.DM.03G013350, Soltu.DM.03G022040, Soltu.DM.03G022050, Soltu.DM.03G022060, Soltu.DM.03G022070, Soltu.DM.03G022080, Soltu.DM.03G022860, Soltu.DM.03G027000, Soltu.DM.03G030960, Soltu.DM.03G033880, Soltu.DM.04G021140, Soltu.DM.04G021500, Soltu.DM.04G023540, Soltu.DM.04G023980, Soltu.DM.04G026270, Soltu.DM.04G028130, Soltu.DM.04G029280, Soltu.DM.04G030130,
Soltu.DM.04G033320, Soltu.DM.05G000300, Soltu.DM.05G000580, Soltu.DM.05G006300, Soltu.DM.05G012130, Soltu.DM.05G019960, Soltu.DM.05G019980, Soltu.DM.05G019990, Soltu.DM.05G020000, Soltu.DM.05G023360, Soltu.DM.05G026450, Soltu.DM.06G001090, Soltu.DM.06G011680, Soltu.DM.06G011950, Soltu.DM.06G017580, Soltu.DM.06G018580, Soltu.DM.06G018840, Soltu.DM.06G024270, Soltu.DM.06G025040, Soltu.DM.06G026100, Soltu.DM.07G000700, Soltu.DM.07G014050, Soltu.DM.07G015990, Soltu.DM.07G017160, Soltu.DM.07G021100,
Soltu.DM.07G022090, Soltu.DM.07G022660, Soltu.DM.07G024220, Soltu.DM.07G026960, Soltu.DM.07G028050, Soltu.DM.08G002290, Soltu.DM.08G004690, Soltu.DM.08G004700, Soltu.DM.08G012710, Soltu.DM.08G015900, Soltu.DM.08G015910, Soltu.DM.08G022780, Soltu.DM.08G028350, Soltu.DM.08G028370, Soltu.DM.08G028850, Soltu.DM.09G004560, Soltu.DM.09G004580, Soltu.DM.09G004590, Soltu.DM.09G009490, Soltu.DM.09G009860, Soltu.DM.09G011140, Soltu.DM.09G017640, Soltu.DM.09G020830, Soltu.DM.10G000790, Soltu.DM.10G003730,
Soltu.DM.10G005570, Soltu.DM.10G005890, Soltu.DM.10G008300, Soltu.DM.10G018560, Soltu.DM.10G021890, Soltu.DM.10G023760, Soltu.DM.10G026330, Soltu.DM.10G026920, Soltu.DM.10G030170, Soltu.DM.11G008280, Soltu.DM.12G004050, Soltu.DM.12G007070, Soltu.DM.12G007380, Soltu.DM.12G007390, Soltu.DM.12G007400, Soltu.DM.12G011090, Soltu.DM.12G021270, Soltu.DM.12G023690, Soltu.DM.12G028900, Sotub01g016320, Sotub03g012040, Sotub03g012050, Sotub03g012060, Sotub03g012070, Sotub03g012080,
Sotub04g019130, Sotub04g019180, Sotub05g019420, Sotub05g021470, Sotub05g021480, Sotub09g009040, Sotub10g007580, Sotub12g006330, Sotub12g011220

RNA biosynthesis > DNA-binding transcriptional regulation > beta-hairpin exposed by alpha/beta-scaffold structure > AP2/ERF family (1):
Soltu.DM.09G017360

RNA biosynthesis > DNA-binding transcriptional regulation > beta-hairpin exposed by alpha/beta-scaffold structure > TCP transcription factor activity (43):
LOC102586089, PGSC0003DMG400019904, Soltu.DM.01G003810, Soltu.DM.01G032640, Soltu.DM.01G042700, Soltu.DM.02G009190, Soltu.DM.02G010940, Soltu.DM.02G016520, Soltu.DM.02G029980, Soltu.DM.02G030790, Soltu.DM.03G006350, Soltu.DM.03G016530, Soltu.DM.03G016540, Soltu.DM.03G016550, Soltu.DM.03G029160, Soltu.DM.03G030410, Soltu.DM.03G034300, Soltu.DM.04G001360, Soltu.DM.04G005640, Soltu.DM.05G002510, Soltu.DM.05G005900, Soltu.DM.06G020280, Soltu.DM.06G025210, Soltu.DM.06G025480, Soltu.DM.06G026030,
Soltu.DM.07G007480, Soltu.DM.07G020450, Soltu.DM.07G023850, Soltu.DM.07G023860, Soltu.DM.07G024970, Soltu.DM.08G007340, Soltu.DM.08G007360, Soltu.DM.08G026800, Soltu.DM.09G005570, Soltu.DM.10G002600, Soltu.DM.10G002620, Soltu.DM.10G002650, Soltu.DM.10G004690, Soltu.DM.11G012310, Soltu.DM.12G025110, Soltu.DM.12G029940, Soltu.DM.12G029960, Sotub02g037490

RNA biosynthesis > DNA-binding transcriptional regulation > beta-hairpin exposed by alpha/beta-scaffold structure > AP2 transcription factor activity (23):
- Soltu.DM.01G036040
- Soltu.DM.02G003250
- Soltu.DM.02G008090
- Soltu.DM.02G027330
- Soltu.DM.02G028420
- Soltu.DM.03G005770
- Soltu.DM.03G031940
- Soltu.DM.03G037230
- Soltu.DM.04G019140
- Soltu.DM.04G032200
- Soltu.DM.05G021130
- Soltu.DM.06G018820
- Soltu.DM.06G024390
- Soltu.DM.06G030980
- Soltu.DM.07G007140
- Soltu.DM.08G022150
- Soltu.DM.09G006570
- Soltu.DM.10G023790
- Soltu.DM.11G002910
- Soltu.DM.11G004130
- Soltu.DM.11G017980
- Soltu.DM.11G025890
- Soltu.DM.12G027870

RNA biosynthesis > DNA-binding transcriptional regulation > beta-hairpin exposed by alpha/beta-scaffold structure > RAV transcription factor activity (3):
- Soltu.DM.03G022370
- Soltu.DM.05G002600
- Soltu.DM.04G001380
